# Lysine biosynthesis - Syntrophothermus lipocalidus
KEGG pathway slp00300
Organism: Syntrophothermus lipocalidus (Prokaryotes > Bacteria > Clostridia > Syntrophothermus)
Projected from a reference pathway through KEGG orthologs, so not all of it need apply to this organism.
Class: Metabolism > Amino acid metabolism

Lysine biosynthesis, DAP aminotransferase pathway, aspartate => lysine (module M00527, complete in this genome):
(1) L-Aspartate => 4-Phospho-L-aspartate. ATP + L-Aspartate <=> ADP + 4-Phospho-L-aspartate (R00480, EC 2.7.2.4). Catalysed by aspartate kinase: Slip_1467.
(2) 4-Phospho-L-aspartate => L-Aspartate 4-semialdehyde. L-Aspartate 4-semialdehyde + Orthophosphate + NADP+ <=> 4-Phospho-L-aspartate + NADPH + H+ (R02291, EC 1.2.1.11). Catalysed by aspartate-semialdehyde dehydrogenase: Slip_1025.
(3) L-Aspartate 4-semialdehyde => (2S,4S)-4-Hydroxy-2,3,4,5-tetrahydrodipicolinate. L-Aspartate 4-semialdehyde + Pyruvate <=> (2S,4S)-4-Hydroxy-2,3,4,5-tetrahydrodipicolinate + H2O (R10147, EC 4.3.3.7). Catalysed by 4-hydroxy-tetrahydrodipicolinate synthase: Slip_1026.
(4) (2S,4S)-4-Hydroxy-2,3,4,5-tetrahydrodipicolinate => 2,3,4,5-Tetrahydrodipicolinate. 2,3,4,5-Tetrahydrodipicolinate + NAD+ + H2O <=> (2S,4S)-4-Hydroxy-2,3,4,5-tetrahydrodipicolinate + NADH + H+ (R04198, EC 1.17.1.8). Catalysed by 4-hydroxy-tetrahydrodipicolinate reductase: Slip_1019. Alternatively: 2,3,4,5-Tetrahydrodipicolinate + NADP+ + H2O <=> (2S,4S)-4-Hydroxy-2,3,4,5-tetrahydrodipicolinate + NADPH + H+ (R04199, EC 1.17.1.8). Catalysed by 4-hydroxy-tetrahydrodipicolinate reductase: Slip_1019.
(5) 2,3,4,5-Tetrahydrodipicolinate <=> LL-2,6-Diaminoheptanedioate. LL-2,6-Diaminoheptanedioate + 2-Oxoglutarate <=> 2,3,4,5-Tetrahydrodipicolinate + L-Glutamate + H2O (R07613, EC 2.6.1.83). Catalysed by LL-diaminopimelate aminotransferase: Slip_0851.
(6) LL-2,6-Diaminoheptanedioate <=> meso-2,6-Diaminoheptanedioate (R02735, EC 5.1.1.7). Catalysed by diaminopimelate epimerase: Slip_0850.
(7) meso-2,6-Diaminoheptanedioate => L-Lysine. meso-2,6-Diaminoheptanedioate <=> L-Lysine + CO2 (R00451, EC 4.1.1.20). Catalysed by diaminopimelate decarboxylase: Slip_0535.

Further reactions:
  N-Succinyl-2-L-amino-6-oxoheptanedioate <=> N-Succinyl-LL-2,6-diaminoheptanedioate. N-Succinyl-LL-2,6-diaminoheptanedioate + 2-Oxoglutarate <=> N-Succinyl-2-L-amino-6-oxoheptanedioate + L-Glutamate (R04475, EC 2.6.1.17). Catalysed by acetylornithine/N-succinyldiaminopimelate aminotransferase: Slip_2175.
  meso-2,6-Diaminoheptanedioate => UDP-N-acetylmuramoyl-L-alanyl-gamma-D-glutamyl-meso-2,6-diaminopimelate. ATP + UDP-N-acetylmuramoyl-L-alanyl-D-glutamate + meso-2,6-Diaminoheptanedioate <=> ADP + Orthophosphate + UDP-N-acetylmuramoyl-L-alanyl-gamma-D-glutamyl-meso-2,6-diaminopimelate (R02788, EC 6.3.2.13). Catalysed by UDP-N-acetylmuramoyl-L-alanyl-D-glutamate--2,6-diaminopimelate ligase: Slip_0790.
  UDP-N-acetylmuramoyl-L-alanyl-gamma-D-glutamyl-meso-2,6-diaminopimelate => UDP-N-acetylmuramoyl-L-alanyl-D-glutamyl-6-carboxy-L-lysyl-D-alanyl-D-alanine. ATP + UDP-N-acetylmuramoyl-L-alanyl-gamma-D-glutamyl-meso-2,6-diaminopimelate + D-Alanyl-D-alanine <=> ADP + Orthophosphate + UDP-N-acetylmuramoyl-L-alanyl-D-glutamyl-6-carboxy-L-lysyl-D-alanyl-D-alanine (R04617, EC 6.3.2.10). Catalysed by UDP-N-acetylmuramoyl-tripeptide--D-alanyl-D-alanine ligase: Slip_0791.
  L-Homoserine <=> L-Aspartate 4-semialdehyde. L-Homoserine + NAD+ <=> L-Aspartate 4-semialdehyde + NADH + H+ (R01773, EC 1.1.1.3). Catalysed by homoserine dehydrogenase: Slip_1468.
  L-Homoserine <=> L-Aspartate 4-semialdehyde. L-Homoserine + NADP+ <=> L-Aspartate 4-semialdehyde + NADPH + H+ (R01775, EC 1.1.1.3). Catalysed by homoserine dehydrogenase: Slip_1468.

Compounds on the reference map, across all species:
Acetyl-CoA; 2-Oxoglutarate; L-Lysine; L-Aspartate; L-Homoserine; 2-Oxoadipate; L-Aspartate 4-semialdehyde; N6-(L-1,3-Dicarboxypropyl)-L-lysine; LL-2,6-Diaminoheptanedioate; meso-2,6-Diaminoheptanedioate; L-2-Aminoadipate; (R)-2-Hydroxybutane-1,2,4-tricarboxylate; 4-Phospho-L-aspartate; L-2-Amino-6-oxoheptanedioate; 2,3,4,5-Tetrahydrodipicolinate; (Z)-But-1-ene-1,2,4-tricarboxylate; L-2-Aminoadipate 6-semialdehyde; N6-Acetyl-LL-2,6-diaminoheptanedioate; N-Succinyl-LL-2,6-diaminoheptanedioate; N-Succinyl-2-L-amino-6-oxoheptanedioate; UDP-N-acetylmuramoyl-L-alanyl-gamma-D-glutamyl-meso-2,6-diaminopimelate; UDP-N-acetylmuramoyl-L-alanyl-D-glutamyl-6-carboxy-L-lysyl-D-alanyl-D-alanine; alpha-Aminoadipoyl-S-acyl enzyme; N-Acetyl-L-2-amino-6-oxopimelate; L-2-Aminoadipate adenylate; Homoisocitrate; L-Pyrrolysine; LysW-gamma-L-alpha-aminoadipate; LysW-gamma-L-alpha-aminoadipyl 6-phosphate; LysW-gamma-L-alpha-aminoadipate 6-semialdehyde; LysW-gamma-L-lysine; (2S,4S)-4-Hydroxy-2,3,4,5-tetrahydrodipicolinate; (2R,3R)-3-Methylornithine; (2R,3R)-3-Methylornithinyl-N6-lysine; (2R,3R)-3-Methylglutamyl-5-semialdehyde-N6-lysine

Modules complete in this genome:
  Lysine biosynthesis, DAP aminotransferase pathway, aspartate => lysine (M00527)

Related pathways:
  Glycolysis / Gluconeogenesis; Citrate cycle (TCA cycle); Alanine, aspartate and glutamate metabolism; Glycine, serine and threonine metabolism; Lysine degradation; Peptidoglycan biosynthesis; Pyruvate metabolism
